Phospholipid biosynthesis in Porifericola rhodea NBRC 107748

Genome GCF_030506305.1 (Bacteroidota); 7 of 8 orthologous groups present.

- PlsB, Glycerol-3-phosphate O-acyltransferase (COG2937; EC 2.3.1.15): PZB74_RS05275 (WP_302241310.1, 586 aa)
  sn-glycerol 3-phosphate + an acyl-CoA = a 1-acyl-sn-glycero-3-phosphate + CoA
- PlsC, 1-acyl-sn-glycerol-3-phosphate acyltransferase (COG0204; EC 2.3.1.51): PZB74_RS18645 (WP_302238678.1, 252 aa), PZB74_RS20520 (WP_302239110.1, 185 aa)
  a 1-acyl-sn-glycero-3-phosphate + an acyl-CoA = a 1,2-diacyl-sn-glycero-3-phosphate + CoA
- CdsA, CDP-diglyceride synthetase (COG0575; EC 2.7.7.41): PZB74_RS05460 (WP_302241350.1, 276 aa)
  a 1,2-diacyl-sn-glycero-3-phosphate + CTP + H(+) = a CDP-1,2-diacyl-sn-glycerol + diphosphate
- Cls, Phosphatidylserine/phosphatidylglycerophosphate/cardiolipin synthase (COG1502; EC 2.7.8.8): PZB74_RS08940 (WP_302242238.1, 276 aa)
  a CDP-1,2-diacyl-sn-glycerol + L-serine = a 1,2-diacyl-sn-glycero-3-phospho-L-serine + CMP + H(+)
- Psd, Phosphatidylserine decarboxylase (COG0688; EC 4.1.1.65): PZB74_RS05450 (WP_302241348.1, 221 aa)
  a 1,2-diacyl-sn-glycero-3-phospho-L-serine + H(+) = a 1,2-diacyl-sn-glycero-3-phosphoethanolamine + CO2
- PgsA, Phosphatidylglycerophosphate synthase (COG0558; EC 2.7.8.5): PZB74_RS00880 (WP_302240004.1, 236 aa)
  a CDP-1,2-diacyl-sn-glycerol + sn-glycerol 3-phosphate = a 1,2-diacyl-sn-glycero-3-phospho-(1'-sn-glycero-3'-phosphate) + CMP + H(+)
- PgpB, Membrane-associated phospholipid phosphatase (COG0671; EC 3.1.3.27): PZB74_RS12570 (WP_302236497.1, 200 aa), PZB74_RS19920 (WP_302238939.1, 249 aa)
  a 1,2-diacyl-sn-glycero-3-phospho-(1'-sn-glycero-3'-phosphate) + H2O = a 1,2-diacyl-sn-glycero-3-phospho-(1'-sn-glycerol) + phosphate
Not found in this genome: PgpA (COG1267)
